Pathway: Cyanoamino acid metabolism - Plantibacter flavus
KEGG pathway pflu00460
Organism: Plantibacter flavus (Prokaryotes > Bacteria > Actinomycetota > Plantibacter)
Derived from the reference map by orthology, which does not show that the pathway is active here.
Only part of this genome's gene assignments is listed here.
Class: Metabolism > Metabolism of other amino acids

## Reactions
  Dhurrin => (S)-4-Hydroxymandelonitrile. Dhurrin + H2O <=> (S)-4-Hydroxymandelonitrile + beta-D-Glucose (R10035, EC 3.2.1.21). Catalysed by beta-glucosidase: BWO91_03075; beta-glucosidase: BWO91_03460.
  Prunasin => Mandelonitrile. Prunasin + H2O <=> Mandelonitrile + D-Glucose (R02558, EC 3.2.1.21). Catalysed by beta-glucosidase: BWO91_03075; beta-glucosidase: BWO91_03460.
  Amygdalin => Prunasin. Prunasin + D-Glucose <=> Amygdalin + H2O (R02985, EC 3.2.1.21). Catalysed by beta-glucosidase: BWO91_03075; beta-glucosidase: BWO91_03460.
  Lotaustralin => (2R)-2-Hydroxy-2-methylbutanenitrile. Lotaustralin + H2O <=> (2R)-2-Hydroxy-2-methylbutanenitrile + beta-D-Glucose (R10039, EC 3.2.1.21). Catalysed by beta-glucosidase: BWO91_03075; beta-glucosidase: BWO91_03460.
  Linamarin => Acetone cyanohydrin. Linamarin + H2O <=> Acetone cyanohydrin + beta-D-Glucose (R10040, EC 3.2.1.21). Catalysed by beta-glucosidase: BWO91_03075; beta-glucosidase: BWO91_03460.
